One subsystem of AGORA2 Klebsiella oxytoca CHS143, a genome-scale metabolic model of Klebsiella oxytoca CHS143, version 2.01: 7 reactions and 7 genes.
Reactions are grouped by the subsystem they have in other AGORA2 strains.

1. N-acetylglutamate synthase, EC 2.3.1.1
   Acetyl-CoA + L-glutamate => N-acetyl-L-glutamate(2-) + Coenzyme A + proton  (cytoplasm)
   Genes: Klebsiella_oxytoca_CHS143__.RAST.CDS.5067
   MetaNetX MNXR30582

2. Acetylornithine deacetylase, reversible, EC 3.5.1.14, 3.5.1.16
   N(2)-acetyl-L-ornithine + Water <=> Acetate + Ornithine  (cytoplasm)
   Genes: Klebsiella_oxytoca_CHS143__.RAST.CDS.12 or Klebsiella_oxytoca_CHS143__.RAST.CDS.3270
   MetaNetX MNXR30607

3. ornithine carbamoyltransferase, EC 2.1.3.3
   Carbamoyl phosphate + Ornithine <=> L-citrulline + proton + hydrogenphosphate  (cytoplasm)
   Genes: Klebsiella_oxytoca_CHS143__.RAST.CDS.903
   MetaNetX MNXR51003

4. Ornithine Decarboxylase, EC 4.1.1.17
   proton + Ornithine => Carbon dioxide + Putrescine  (cytoplasm)
   Genes: Klebsiella_oxytoca_CHS143__.RAST.CDS.5430
   Rhea 22967; KEGG R00670; MetaNetX MNXR102209

5. Spermidine Synthase, EC 2.5.1.16
   S-Adenosylmethioninamine + Putrescine => 5-Methylthioadenosine + proton + Spermidine  (cytoplasm)
   Genes: Klebsiella_oxytoca_CHS143__.RAST.CDS.1279
   KEGG R01920; MetaNetX MNXR95860

6. N-acetyl-g-glutamyl-phosphate reductase, EC 1.2.1.38
   2-acetamido-5-oxopentanoate + Nicotinamide adenine dinucleotide phosphate + hydrogenphosphate <=> N-acetyl-L-gamma-glutamyl phosphate(3-) + proton + Nicotinamide adenine dinucleotide phosphate - reduced  (cytoplasm)
   Genes: Klebsiella_oxytoca_CHS143__.RAST.CDS.11
   MetaNetX MNXR571

7. L-Glutamate 5-Semialdehyde Dehydratase (Spontaneous)
   L-Glutamate 5-semialdehyde => 1-Pyrroline-5-carboxylate + Water + proton  (cytoplasm)
   Rhea 28237; KEGG R03314; MetaNetX MNXR99897

Subsystem: Urea cycle